(R)-pantothenate biosynthesis in Aureimonas phyllosphaerae

Class: Cofactor biosynthesis. Proteins placed by automatic annotation (unreviewed entries).

Sub-pathway: (R)-pantoate from 3-methyl-2-oxobutanoate
Step 2 of 2: 2-dehydropantoate 2-reductase (EC 1.1.1.169). Genes: GGR05_003953 (A0A7W6FWD4)
  (R)-pantoate + NADP(+) = 2-dehydropantoate + NADPH + H(+) [RHEA:16233]
